# Amino acid metabolism > degradation > branched-chain amino acid > acyl-CoA dehydrogenase oxidation > ETF electron transfer flavoprotein heterodimer

Organism: Aegilops tauschii
Source: MapMan bin assignment (PLAZA 5.0)

Amino acid metabolism > degradation > branched-chain amino acid > acyl-CoA dehydrogenase oxidation > ETF electron transfer flavoprotein heterodimer > subunit alpha (1):
AET5Gv21149300

Amino acid metabolism > degradation > branched-chain amino acid > acyl-CoA dehydrogenase oxidation > ETF electron transfer flavoprotein heterodimer > subunit beta (1):
- AET6Gv20988000

Identifier: 4.2.7.8.1
Parent bin: Amino acid metabolism > degradation > branched-chain amino acid > acyl-CoA dehydrogenase oxidation
Child terms with annotated genes: Amino acid metabolism > degradation > branched-chain amino acid > acyl-CoA dehydrogenase oxidation > ETF electron transfer flavoprotein heterodimer > subunit alpha (1); Amino acid metabolism > degradation > branched-chain amino acid > acyl-CoA dehydrogenase oxidation > ETF electron transfer flavoprotein heterodimer > subunit beta (1)
